MapMan bin: Carbohydrate metabolism > mannose metabolism > phosphosugar phosphatase
Species: Zostera marina
Database: MapMan bin assignment (PLAZA 5.0)
Identifier: 3.6.4
Parent bin: Carbohydrate metabolism > mannose metabolism

Genes assigned to this bin (2):
- Zosma06g05530
- Zosma06g05520
